Predicted complex ATXN7-ATXN7L1-ATXN7L2-ATXN7L3 and others
Organism: Homo sapiens
Complex Portal accession: CPX-25212

Components:
- ATXN7 (Ataxin-7, UniProt O15265)
- TADA2A (Transcriptional adapter 2-alpha, UniProt O75478)
- TADA3 (Transcriptional adapter 3, UniProt O75528)
- DR1 (Protein Dr1, UniProt Q01658)
- ATXN7L3 (Ataxin-7-like protein 3, UniProt Q14CW9)
- ATXN7L2 (Ataxin-7-like protein 2, UniProt Q5T6C5)
- ZZZ3 (ZZ-type zinc finger-containing protein 3, UniProt Q8IYH5)
- KAT2A (Histone acetyltransferase KAT2A, UniProt Q92830)
- KAT2B (Histone acetyltransferase KAT2B, UniProt Q92831)
- SGF29 (SAGA-associated factor 29, UniProt Q96ES7)
- KAT14 (Cysteine-rich protein 2-binding protein, UniProt Q9H8E8)
- MBIP (MAP3K12-binding inhibitory protein 1, UniProt Q9NS73)
- ATXN7L1 (Ataxin-7-like protein 1, UniProt Q9ULK2)
- YEATS2 (YEATS domain-containing protein 2, UniProt Q9ULM3)
- TAF6L (TAF6-like RNA polymerase II p300/CBP-associated factor-associated factor 65 kDa subunit 6L, UniProt Q9Y6J9)

hu.MAP: huMAP3_09561.1
Evidence: machine learning method evidence used in automatic assertion (ECO:0008004)